One subsystem of EMBL GEMs Magnetospirillum gryphiswaldense MSR 1 v2, a genome-scale metabolic model of Magnetospirillum gryphiswaldense MSR 1 v2: 16 reactions and 14 genes.
The model file names no subsystems; reactions are grouped by the subsystem or pathway that their identifiers have in BiGG, VMH, KEGG or MetaCyc, so a group may be only a fragment of its pathway.

reaction | equation | compartment | EC | gene rule | PMID
Acetolactate synthase | H+ + 2 Pyruvate -> (S)-2-Acetolactate + CO2 | cytosol | 2.2.1.6 | WP_024078700.1 and WP_041633395.1 | -
Ketol-acid reductoisomerase (2,3-dihydroxy-3-methylbutanoate) | (R)-2,3-Dihydroxy-3-methylbutanoate + NADP+ <-> (S)-2-Acetolactate + H+ + NADPH | cytosol | 1.1.1.86 | WP_024078698.1 | -
Dihydroxy-acid dehydratase (2,3-dihydroxy-3-methylbutanoate) | (R)-2,3-Dihydroxy-3-methylbutanoate -> 3-Methyl-2-oxobutanoate + H2O | cytosol | 4.2.1.9 | WP_024079277.1 or WP_024082218.1 | -
2-isopropylmalate synthase | 3-Methyl-2-oxobutanoate + Acetyl-CoA + H2O -> 3-Carboxy-3-hydroxy-4-methylpentanoate + CoA + H+ | cytosol | 2.3.3.13 | WP_024078695.1 or WP_024078989.1 or WP_024080701.1 | -
2-isopropylmalate hydratase | 2-Isopropylmaleate + H2O <-> 3-Carboxy-3-hydroxy-4-methylpentanoate | cytosol | 4.2.1.33 | WP_024081699.1 or (WP_024081699.1 and WP_024081700.1) | -
Valine transaminase | 2-Oxoglutarate + L-Valine <-> 3-Methyl-2-oxobutanoate + L-Glutamate | cytosol | 2.6.1.6 | WP_024081008.1 or WP_024082068.1 | -
Isoleucine transaminase | 2-Oxoglutarate + L-Isoleucine <-> (S)-3-Methyl-2-oxopentanoate + L-Glutamate | cytosol | 2.6.1.42 | WP_024081008.1 or WP_024082068.1 | -
Leucine transaminase | 2-Oxoglutarate + L-Leucine <-> 4-Methyl-2-oxopentanoate + L-Glutamate | cytosol | 2.6.1.67 | WP_024082068.1 | -
Leucine transaminase (irreversible) | 4-Methyl-2-oxopentanoate + L-Glutamate -> 2-Oxoglutarate + L-Leucine | cytosol | 2.6.1.67 | WP_024081008.1 | -
3-isopropylmalate dehydrogenase | 3-Carboxy-2-hydroxy-4-methylpentanoate + NAD+ -> 3-Carboxy-4-methyl-2-oxopentanoate + H+ + NADH | cytosol | 1.1.1.85 | WP_024081701.1 | -
2-Oxo-4-methyl-3-carboxypentanoate decarboxylation | 3-Carboxy-4-methyl-2-oxopentanoate + H+ -> 4-Methyl-2-oxopentanoate + CO2 | cytosol | 1.1.1.85 | none (spontaneous) | -
3-isopropylmalate dehydratase | 3-Carboxy-2-hydroxy-4-methylpentanoate <-> 2-Isopropylmaleate + H2O | cytosol | 4.2.1.33 | WP_024081699.1 or (WP_024081699.1 and WP_024081700.1) | -
L-threonine deaminase | L-Threonine -> 2-Oxobutanoate + Ammonium | cytosol | 4.3.1.19 | WP_024079348.1 | -
2-aceto-2-hydroxybutanoate synthase | 2-Oxobutanoate + H+ + Pyruvate -> (S)-2-Aceto-2-hydroxybutanoate + CO2 | cytosol | 2.2.1.6 | WP_024078700.1 and WP_041633395.1 | -
Ketol-acid reductoisomerase (2-Acetolactate) | (S)-2-Aceto-2-hydroxybutanoate + H+ + NADPH <-> (R)-2,3-Dihydroxy-3-methylpentanoate + NADP+ | cytosol | 1.1.1.86 | WP_024078698.1 | -
Dihydroxy-acid dehydratase (2,3-dihydroxy-3-methylpentanoate) | (R)-2,3-Dihydroxy-3-methylpentanoate -> (S)-3-Methyl-2-oxopentanoate + H2O | cytosol | 4.2.1.9 | WP_024079277.1 or WP_024082218.1 | -

Genes: WP_024078700.1, WP_041633395.1, WP_024079277.1, WP_024082218.1, WP_024081008.1, WP_024082068.1, WP_024081701.1, WP_024081699.1, WP_024081700.1, WP_024078695.1, WP_024078989.1, WP_024080701.1, WP_024078698.1, WP_024079348.1

Subsystem: Valine, leucine, and isoleucine metabolism